L-asparagine biosynthesis in Pachyramphus minor

Class: Amino-acid biosynthesis. Proteins placed by automatic annotation (unreviewed entries).

Sub-pathway: L-asparagine from L-aspartate (L-Gln route)
Step 1 of 1: asparagine synthase (glutamine-hydrolyzing) (EC 6.3.5.4). Genes: Asns (PACMIN_R11526, A0A7K5DJX6)
  L-aspartate + L-glutamine + ATP + H2O = L-asparagine + L-glutamate + AMP + diphosphate + H(+) [RHEA:12228]
